Alanine and aspartate metabolism in Streptococcus salivarius DSM 20560
Subsystem of AGORA2 Streptococcus salivarius DSM 20560, a genome-scale metabolic model of Streptococcus salivarius DSM 20560, version 2.01. It holds 8 reactions and 8 genes.

reaction | equation | compartment | EC | gene rule | PMID
Alanine dehydrogenase (EC 1.4.1.1) | L-alanine + Water + Nicotinamide adenine dinucleotide <=> proton + Nicotinamide adenine dinucleotide - reduced + Ammonium + Pyruvate | cytosol | 1.4.1.1 | BUB10_RS05920 | -
Alanine Racemase | L-alanine <=> D-alanine | cytosol | 5.1.1.1 | BUB10_RS03245 | -
D-alanine--D-alanine ligase (EC 6.3.2.4) | 2 D-alanine + ATP => ADP + D-Alanyl-D-alanine + proton + hydrogenphosphate | cytosol | 6.3.2.4 | - | -
Argininosuccinate Lyase | N(omega)-(L-Arginino)succinate <=> L-arginine + Fumarate | cytosol | 4.3.2.1 | BUB10_RS07435 | -
Argininosuccinate Synthase | L-aspartate + ATP + L-citrulline => AMP + N(omega)-(L-Arginino)succinate + proton + Diphosphate | cytosol | 6.3.4.5 | BUB10_RS07430 | -
asparagine synthetase | L-aspartate + ATP + Ammonium => AMP + L-asparagine + proton + Diphosphate | cytosol | 6.3.1.1 | BUB10_RS08970 | -
L-Asparagine Amidohydrolase / Cyanoamino Acid Metabolism / Nitrogen Metabolism Ec:3.5.1.1 Ec:3.5.1.38 | L-asparagine + Water => L-aspartate + Ammonium | cytosol | 3.5.1.38 | BUB10_RS03275 | -
Aspartate Transaminase | 2-Oxoglutarate + L-aspartate <=> L-glutamate + Oxaloacetate | cytosol | 2.6.1.1 | BUB10_RS01120 or BUB10_RS04465 | -